Nutrient uptake > nitrogen assimilation > glutamate deamination
Saccharum spontaneum, MapMan bin assignment (PLAZA 5.0)

Identifier: 25.1.5
Parent bin: Nutrient uptake > nitrogen assimilation
Child terms with annotated genes: Nutrient uptake > nitrogen assimilation > glutamate deamination > glutamate dehydrogenase (9)

Nutrient uptake > nitrogen assimilation > glutamate deamination > glutamate dehydrogenase (9):
Sspon.01G0048650-1B, Sspon.01G0048650-2D, Sspon.03G0004820-1A, Sspon.03G0004820-1P, Sspon.03G0004820-2B, Sspon.03G0004820-3C, Sspon.05G0006050-1A, Sspon.05G0006050-2B, Sspon.05G0006050-3D
